Solute transport > carrier-mediated transport > CPA superfamily > CPA-2 family > proton:potassium cation antiporter (KEA)
Eucalyptus grandis, MapMan bin assignment (PLAZA 5.0)

Identifier: 24.2.8.2.2
Parent bin: Solute transport > carrier-mediated transport > CPA superfamily > CPA-2 family

Genes assigned to this bin (4):
LOC104449476, LOC104443467, LOC104452995, LOC104436499
